Pathway: Penicillin and cephalosporin biosynthesis - Zymoseptoria tritici
KEGG pathway ztr00311
Organism: Zymoseptoria tritici (Eukaryotes > Fungi > Ascomycetes > Dothideomycetes)
Derived from the reference map by orthology, which does not show that the pathway is active here.
Class: Metabolism > Biosynthesis of other secondary metabolites

Penicillins (Penams) and cephalosporins (cephems) are beta-lactam antibiotics containing 6-aminopenicillanate (6-APA) and 7-aminocephalosporanate (7-ACA) nuclei, respectively. 6-APA and 7-ACA are key intermediates for a variety of semisynthetic penicillin and cephalosporin derivatives. Penicillins are produced only by fungi, while cephalosporins (including cephamycins) are produced by fungi and bacteria. Both antibiotics are synthesized from L-2-aminoadipate, L-cysteine and L-valine through a common pathway. It starts with the condensation of these three amino acids by the non-ribosomal peptide synthetase to form the tripeptide delta-(L-2-aminoadipyl)-L-cysteinyl-D-valine (ACV). The linear ACV tripeptide is then converted to bicyclic isopenicillin N by isopenicillin N synthase, in which the beta-lactam ring is formed. Isopenicillin N is the branch point of penicillin and cephalosporin pathways.

## Reactions
  Cephalosporin C => (7R)-7-(5-Carboxy-5-oxopentanoyl)aminocephalosporinate. Cephalosporin C + H2O + Oxygen <=> (7R)-7-(5-Carboxy-5-oxopentanoyl)aminocephalosporinate + Ammonia + Hydrogen peroxide (R07400, EC 1.4.3.3). Catalysed by D-amino-acid oxidase: MYCGRDRAFT_62699, MYCGRDRAFT_108629.

## Other genes on the map
  MYCGRDRAFT_77239: hypothetical protein [K19200]
